Regulon: MLOC_61814 targets
Species: Hordeum vulgare
Database: PlantRegMap
Method: promoter scan with the factor's binding motif, no further support

Genes with the motif in their promoter (362):
MLOC_10356 MLOC_10407 MLOC_10655 MLOC_10663 MLOC_10688 MLOC_1077 MLOC_10829 MLOC_10884 MLOC_11264 MLOC_11306 MLOC_11485 MLOC_11547 MLOC_11569 MLOC_11732 MLOC_11833 MLOC_12085 MLOC_12420 MLOC_12537 MLOC_12569 MLOC_12636 MLOC_13140 MLOC_13212 MLOC_13316 MLOC_13583 MLOC_13625
MLOC_13821 MLOC_14091 MLOC_14398 MLOC_14470 MLOC_14483 MLOC_14565 MLOC_14782 MLOC_1496 MLOC_14966 MLOC_15174 MLOC_15183 MLOC_15249 MLOC_15361 MLOC_15452 MLOC_15586 MLOC_15685 MLOC_15887 MLOC_15935 MLOC_16056 MLOC_16169 MLOC_16299 MLOC_16432 MLOC_16480 MLOC_16636 MLOC_16658
MLOC_16882 MLOC_1690 MLOC_1705 MLOC_17068 MLOC_17358 MLOC_17446 MLOC_17499 MLOC_17698 MLOC_17870 MLOC_1799 MLOC_18076 MLOC_18080 MLOC_18223 MLOC_18287 MLOC_18337 MLOC_18373 MLOC_18529 MLOC_18578 MLOC_18840 MLOC_19039 MLOC_19510 MLOC_19559 MLOC_19596 MLOC_19653 MLOC_19685
MLOC_19725 MLOC_19763 MLOC_19874 MLOC_19888 MLOC_19899 MLOC_20469 MLOC_209 MLOC_20963 MLOC_20970 MLOC_21028 MLOC_21069 MLOC_21080 MLOC_21156 MLOC_21708 MLOC_21782 MLOC_22218 MLOC_22850 MLOC_23074 MLOC_23678 MLOC_2423 MLOC_24605 MLOC_24740 MLOC_25632 MLOC_26110 MLOC_262
MLOC_27594 MLOC_27623 MLOC_28370 MLOC_29045 MLOC_29212 MLOC_29828 MLOC_30245 MLOC_30847 MLOC_31327 MLOC_31991 MLOC_34281 MLOC_34460 MLOC_34550 MLOC_34978 MLOC_35828 MLOC_36131 MLOC_36302 MLOC_36432 MLOC_36461 MLOC_36576 MLOC_36596 MLOC_36820 MLOC_3702 MLOC_37055 MLOC_37086
MLOC_37242 MLOC_37530 MLOC_37534 MLOC_37631 MLOC_37833 MLOC_38120 MLOC_38172 MLOC_38398 MLOC_38420 MLOC_38472 MLOC_38828 MLOC_3912 MLOC_3926 MLOC_39389 MLOC_39970 MLOC_39981 MLOC_4018 MLOC_40345 MLOC_40998 MLOC_4128 MLOC_42 MLOC_4206 MLOC_43545 MLOC_43777 MLOC_43900
MLOC_43923 MLOC_44061 MLOC_44164 MLOC_44257 MLOC_44352 MLOC_44415 MLOC_44419 MLOC_44596 MLOC_44720 MLOC_44784 MLOC_45052 MLOC_4517 MLOC_45320 MLOC_45541 MLOC_45635 MLOC_46491 MLOC_46949 MLOC_4701 MLOC_47258 MLOC_4763 MLOC_47903 MLOC_48264 MLOC_48422 MLOC_49005 MLOC_49701
MLOC_49799 MLOC_50352 MLOC_50895 MLOC_50966 MLOC_51092 MLOC_5121 MLOC_51255 MLOC_51507 MLOC_5175 MLOC_51867 MLOC_52082 MLOC_5217 MLOC_52203 MLOC_52605 MLOC_52626 MLOC_52698 MLOC_52785 MLOC_52815 MLOC_5286 MLOC_52944 MLOC_53007 MLOC_53028 MLOC_53343 MLOC_53538 MLOC_53584
MLOC_54184 MLOC_54621 MLOC_5464 MLOC_54649 MLOC_54873 MLOC_55136 MLOC_5520 MLOC_55206 MLOC_55375 MLOC_55378 MLOC_55446 MLOC_55926 MLOC_55936 MLOC_56064 MLOC_56116 MLOC_56161 MLOC_56773 MLOC_56873 MLOC_57003 MLOC_57134 MLOC_57144 MLOC_57217 MLOC_5726 MLOC_57279 MLOC_5729
MLOC_57316 MLOC_57344 MLOC_57565 MLOC_57584 MLOC_57585 MLOC_57586 MLOC_57610 MLOC_57613 MLOC_57624 MLOC_57642 MLOC_57664 MLOC_5772 MLOC_57775 MLOC_57811 MLOC_58047 MLOC_58122 MLOC_582 MLOC_58279 MLOC_58560 MLOC_58853 MLOC_58960 MLOC_59085 MLOC_5928 MLOC_59389 MLOC_59540
MLOC_59554 MLOC_59623 MLOC_59646 MLOC_59794 MLOC_59872 MLOC_60393 MLOC_6055 MLOC_60979 MLOC_61294 MLOC_61297 MLOC_61690 MLOC_61704 MLOC_61799 MLOC_61836 MLOC_61838 MLOC_62122 MLOC_62145 MLOC_62538 MLOC_62649 MLOC_62725 MLOC_62821 MLOC_63297 MLOC_6413 MLOC_64131 MLOC_64169
MLOC_64185 MLOC_64317 MLOC_64503 MLOC_64807 MLOC_64991 MLOC_65009 MLOC_6507 MLOC_65332 MLOC_65917 MLOC_66041 MLOC_66048 MLOC_6620 MLOC_66396 MLOC_66513 MLOC_66578 MLOC_66684 MLOC_66913 MLOC_67343 MLOC_67372 MLOC_67407 MLOC_67607 MLOC_68510 MLOC_68548 MLOC_68761 MLOC_69114
MLOC_6939 MLOC_69426 MLOC_6943 MLOC_69740 MLOC_69805 MLOC_70154 MLOC_70507 MLOC_70754 MLOC_70917 MLOC_71188 MLOC_7195 MLOC_72146 MLOC_72201 MLOC_72504 MLOC_72596 MLOC_73036 MLOC_73230 MLOC_73275 MLOC_73339 MLOC_73646 MLOC_73659 MLOC_74185 MLOC_74210 MLOC_74390 MLOC_74463
MLOC_74648 MLOC_74674 MLOC_74782 MLOC_75022 MLOC_75065 MLOC_75655 MLOC_75776 MLOC_75786 MLOC_75896 MLOC_76008 MLOC_76035 MLOC_76229 MLOC_76265 MLOC_76582 MLOC_76686 MLOC_77166 MLOC_77526 MLOC_77800 MLOC_7826 MLOC_78479 MLOC_7869 MLOC_79292 MLOC_79442 MLOC_7955 MLOC_79723
MLOC_80411 MLOC_80708 MLOC_80982 MLOC_81417 MLOC_81494 MLOC_81810 MLOC_81975 MLOC_82094 MLOC_8263 MLOC_986 MLOC_9930 MLOC_9970
